Organism: Paraneptunicella aestuarii NBU2194, genome GCF_019900845.1 (Gammaproteobacteria); 1 of 15 orthologous groups of one pathway present.

- NuoI, Formate hydrogenlyase subunit 6/NADH:ubiquinone oxidoreductase 23 kD subunit (chain I) (COG1143; EC 7.1.1.2): KIH87_RS02640 (WP_232359995.1, 81 aa)
Not found in this genome: NuoB (COG0377), NuoD (COG0649), NuoK (COG0713), NuoA (COG0838), NuoJ (COG0839), NuoC (COG0852), NuoH (COG1005), NuoN (COG1007), NuoM (COG1008), NuoL (COG1009), NuoG (COG1034), NuoF (COG1894), NuoE (COG1905), NDUFA12 (COG3761)

Pathway or system: NADH dehydrogenase.
